Mycolic acid biosynthesis - Endozoicomonas sp. SCSIO W0465
KEGG pathway enw00074
Organism: Endozoicomonas sp. SCSIO W0465 (Prokaryotes > Bacteria > other Gammaproteobacteria > Endozoicomonas)
Derived from the reference map by orthology, which does not show that the pathway is active here.
Class: Metabolism > Lipid metabolism

Mycolic acids are alpha-alkyl, beta-hydroxy long-chain fatty acids, which are essential components of the cell walls of mycobacteria and related bacteria such as Nocardia and Rhodococcus. The structures of mycolic acids are composed of a meromycolic chain and an alpha-branch. Functional groups and carbon chain lengths vary depending on the genus, species and strain levels of bacteria. Corynebacteria also synthesize mycolic acids, called corynomycolic acids, which are shorter and less modified than mycobacterial mycolic acids. In mycobacteria, the biosynthetic pathway starts with de novo synthesis and elongation of fatty acids by FAS I and FAS II, respectively. FAS II products undergo further elongation, desaturation and modification to produce meromycolic acids, while carboxylation of very-long-chain acyl-CoA further elongated by FAS I yields carboxyacyl-CoA (alpha-branch). Mycolic beta-ketoester formed by condensation of the activated meromycolic chain and the carboxylated acyl chain, upon reduction, leads to the mature mycolate, TMM (trehalose monomycolate). Mycolyltransferase (Ag85) then catalyzes the transfer of a mycolate from TMM to the cell wall arabinogalactan and to other TMMs to form mAGP and TDM (trehalose dimycolate), respectively.

Reactions
* Malonyl-CoA + Acyl-carrier protein => Malonyl-[acyl-carrier protein]. Malonyl-CoA + Acyl-carrier protein <=> CoA + Malonyl-[acyl-carrier protein] (R01626, EC 2.3.1.39). Catalysed by [acyl-carrier-protein] S-malonyltransferase: fabD (MJO57_19745).
* Apo-[acyl-carrier protein] => Acyl-carrier protein. CoA + Apo-[acyl-carrier protein] <=> Adenosine 3',5'-bisphosphate + Acyl-carrier protein (R01625, EC 2.7.8.7). Catalysed by holo-[acyl-carrier protein] synthase: acpS (MJO57_13475).

Other genes on the map
* acpP (MJO57_19735): acyl carrier protein [K02078]
* MJO57_31725: phosphopantetheine-binding protein [K02078]
